WRKY24 targets
Arabidopsis thaliana, PlantRegMap

Transcription factor gene: AT5G41570

Targets with a motif in open or footprinted chromatin (495):
TLP9, AT4G30150, AT5G55600, AT1G56540, AT3G50845, ADR1-L1, PCB2, ORP1A, AT5G35735, AT1G55450, PDE334, AT4G20770, AT1G30780, AT4G16190, AT5G66810, AT3G03000, ZIP2, WRKY29, AT5G20045, AT3G52710, AT1G80450, AT3G52070, ATB' GAMMA, AMY2, AT1G61470,
AT3G48570, AT2G33950, GLB3, CRK26, AT4G16162, AT3G25510, AT1G53633, AT5G41100, AT3G55410, HAC4, MEE39, AT1G02360, AT1G69900, AT1G68940, AT5G11500, ATL15, AT1G02410, SUMO3, CHIA, AT2G26370, AT1G74280, PP2C5, SAP10, NAK, SUT2,
AT3G52060, NAC062, CARA, AT5G01670, MRPL11, AT4G27852, AT2G28770, AT1G65850, WRKY19, AT3G10250, AT4G22530, CNX5, AT5G63200, UMAMIT37, LUT2, AT5G18360, MOT1, IDL1, HAOX1, AT4G40011, CYP705A6, CNGC3, AT3G57940, PUP8, AT3G44400,
AT5G25440, AT4G11630, CRK10, WRKY7, AT2G28450, AT2G27590, AT1G30550, WRKY9, KAC1, AT1G34050, AT1G69980, AT3G49400, AT1G74780, ARFD1A, AT3G13500, AT5G44920, AT5G11325, DOF1, AT1G64380, HCF153, AT5G19750, AT3G57640, DAR6, MED6, AT4G27480,
AT3G15357, AT1G16930, AT2G22426, AT2G46160, AT2G34330, AT3G45160, FLA14, SK1, CER2, AT3G49410, AT1G51805, AT5G39850, AT4G03260, ACA1, FH8, AT1G07160, TO1, AT2G21840, AT3G50210, CYT1, NPR1, AT3G14140, AT4G08360, SPPL4, GLP5,
AT5G16940, SDH2-3, AT3G13525, AT1G05700, AT2G23520, AT1G65486, RTL1, WRKY45, pEARLI4, AT2G33390, SIG2, GLR1.3, AT4G16563, AT3G62120, ATMND1, AT5G19230, UGT71D1, HAE, AT3G50190, AT5G53050, ERF53, AT3G54750, PRL, AT5G59500, AT1G78190,
AT1G59970, AT2G40113, AT5G53030, XT2, AT3G58610, AT3G62220, VIK, AT5G46510, EMB2766, AT3G23175, TOPP8, NUDX27, AT5G57230, AT3G47543, AT1G59570, CAT2, CYP705A12, AT1G48640, TDR1, AT4G13500, TAS3, AT5G47980, CYP705A8, AT1G07170, MIR157c,
AT1G70810, AT5G41170, RBL6, AT4G22850, AT5G02370, 2A6, CNGC17, AT1G59740, AT1G13550, NodGS, MEE14, WAKL6, AT2G41810, AT1G75710, AT2G30840, ATSAC1B, CBL7, LUL3, AT2G33847, AT1G57700, sks4, AT3G50010, AT5G38610, TPR1, ENT1,
PROT2, AT2G16530, AT2G16245, AT1G28990, AT2G21850, AT3G46600, PLL2, DAF1, WAVH2, AT1G63230, AT2G30180, ENGase85A, AT1G14010, AT1G30540, AT5G25010, SCPL19, AT3G47550, AT1G71200, AT3G58600, AT1G34750, AT1G68470, POLA2, AT3G01920, AT4G24090, AT4G32870,
APRL5, AT3G15518, MS2, AT1G02405, AT3G50860, AT1G59910, AT1G14820, VSR5, ARF1, AT1G69450, GSO1, AT3G05727, AT2G39518, XEG113, AT5G05230, AT4G03460, AT3G27420, CAX4, CRK14, AT2G17760, AT3G28480, AT5G39770, FRU, ATSYTF, AT5G43960,
AT3G63360, AT1G52200, ACO2, AT1G61460, AT4G34180, AT4G08850, AT5G55610, AT1G55830, AT1G10180, MEK1, AT1G51850, FBH1, AT1G19380, CYTC-2, AT3G05390, AT4G17486, EP3, AT4G00955, AT2G46915, OBE1, AT3G01740, AT1G74270, AT1G10340, AT2G04680, AT3G29034,
AT4G26550, CRK34, AT5G08450, mtHsc70-1, IWS1, AT1G55460, AT4G16500, AT4G24290, AT4G13130, AT5G28295, UVR8, EMB3137, AT1G12990, AT3G57480, AT5G25450, AT5G54860, AT4G12010, RHS19, GER1, AT2G23450, AT5G59700, HLECRK, AT5G16170, TUA4, NSL1,
AT5G18210, AT5G44910, AT2G21550, AT5G07360, NHO1, CYCD3;3, CYP705A33, RIN4, AT1G16100, HEMG2, AT1G19390, MPK2, UPS5, AT4G32680, AT3G49540, AT1G50180, LYK5, BPEp, AT5G53940, AT5G25920, AT1G21670, AT5G14020, P4H5, AT5G13950, PSY1,
EMB3127, OTP86, AT1G31220, IPK2a, AT1G02030, AT3G51440, AT5G09630, EDA8, AT1G33610, ckl4, AT5G19290, MKS1, ACX1, FKF1, AT3G09490, CAF1b, AT1G72060, AT5G22840, AT4G32360, HCEF1, AT4G15070, AT5G11970, CKL13, AT5G24040, emb1513,
AMT1;1, AT1G12760, AT1G73970, AT5G59680, AT3G51360, AT4G23515, AT1G44160, AT1G76970, AT4G02200, SKS6, SOG1, AT1G13470, AT5G04730, AT5G55131, AT5G61560, AT1G29179, PP2-B5, PIP5K3, CK1, AT1G59960, AT5G51180, NCS1, FUR1, AT3G01730, AT2G16595,
AT5G40860, SAE2, AT5G50890, RPL12-C, TRX5, AT5G03700, MEE16, OXS3, AT2G20562, UGT72B3, AT5G44090, CRK29, AT5G58720, SCRL21, DEG10, AT3G51330, AT1G49032, AT3G04854, AT3G59695, AT1G76120, AT2G28460, AXR4, AT1G05575, AT5G66240, AT5G59990,
CKB3, EXPA8, PDIL1-3, AT1G35250, CERK1, UPS1, AT5G08460, CAM2, AT3G27845, AT5G42440, AT5G62420, AT3G60180, AT1G30680, FUT10, LYK4, AT3G55840, WDR5b, AT3G22060, CAM3, AT3G12650, NIP3;1, AT4G02540, AT3G57700, AT3G43890, RPM1,
AT5G23340, AHP5, PROPEP3, U2.2, AT2G03810, AT5G25050, EXO70C2, KAT3, CAT8, NiaP, AT1G45015, IIL1, AT5G62150, ALF5, PYD2, ABCG42, YSL8, NIP5;1, MAPKKK14, LIL3:1, AT1G15810, AT3G09480, AT3G09960, AT2G13665, AT1G66090,
OASA2, WAKL2, RLP13, AT1G63860, AT2G23200, AT1G53635, OCT2, LECRKA4.1, AT3G12040, AT1G08210, AT3G27416, AT4G02320, AT3G20380, AT3G44718, AT1G21380, AT4G38820, NPR4, AT3G47670, NHX4, AT1G22330, AT3G18790, LPA1, BIA1, SYP42, AT5G37210,
PEP7, AT5G11880, AT3G22410, AT1G05020, TOM22-V, AT2G04090, GAUT6, FBW2, AT1G23840, PDE337, NGA1, UXS6, PDE149, PP2-B6, AT5G49680, AT1G33250, AT3G60200, AT1G63350, WAKL4, TTL3
